Terpenoid backbone biosynthesis - Salipiger abyssi
KEGG pathway paby00900
Organism: Salipiger abyssi (Prokaryotes > Bacteria > Alphaproteobacteria > Salipiger)
Projected from a reference pathway through KEGG orthologs, so not all of it need apply to this organism.
Class: Metabolism > Metabolism of terpenoids and polyketides

C5 isoprenoid biosynthesis, non-mevalonate pathway (module M00096, complete in this genome)
1) D-Glyceraldehyde 3-phosphate + Pyruvate <=> 1-Deoxy-D-xylulose 5-phosphate. Pyruvate + D-Glyceraldehyde 3-phosphate <=> 1-Deoxy-D-xylulose 5-phosphate + CO2 (R05636, EC 2.2.1.7). Catalysed by 1-deoxy-D-xylulose-5-phosphate synthase: Ga0080574_TMP3111.
2) 1-Deoxy-D-xylulose 5-phosphate => 2-C-Methyl-D-erythritol 4-phosphate. 2-C-Methyl-D-erythritol 4-phosphate + NADP+ <=> 1-Deoxy-D-xylulose 5-phosphate + NADPH + H+ (R05688, EC 1.1.1.267). Catalysed by 1-deoxy-D-xylulose-5-phosphate reductoisomerase: Ga0080574_TMP4307.
3) 2-C-Methyl-D-erythritol 4-phosphate => 4-(Cytidine 5'-diphospho)-2-C-methyl-D-erythritol. 2-C-Methyl-D-erythritol 4-phosphate + CTP <=> 4-(Cytidine 5'-diphospho)-2-C-methyl-D-erythritol + Diphosphate (R05633, EC 2.7.7.60). Catalysed by 2-C-methyl-D-erythritol 4-phosphate cytidylyltransferase / 2-C-methyl-D-erythritol 2,4-cyclodiphosphate synthase: Ga0080574_TMP4034.
4) 4-(Cytidine 5'-diphospho)-2-C-methyl-D-erythritol => 2-Phospho-4-(cytidine 5'-diphospho)-2-C-methyl-D-erythritol. 4-(Cytidine 5'-diphospho)-2-C-methyl-D-erythritol + ATP <=> 2-Phospho-4-(cytidine 5'-diphospho)-2-C-methyl-D-erythritol + ADP (R05634, EC 2.7.1.148). Catalysed by 4-diphosphocytidyl-2-C-methyl-D-erythritol kinase: Ga0080574_TMP2738.
5) 2-Phospho-4-(cytidine 5'-diphospho)-2-C-methyl-D-erythritol => 2-C-Methyl-D-erythritol 2,4-cyclodiphosphate. 2-Phospho-4-(cytidine 5'-diphospho)-2-C-methyl-D-erythritol <=> 2-C-Methyl-D-erythritol 2,4-cyclodiphosphate + CMP (R05637, EC 4.6.1.12). Catalysed by 2-C-methyl-D-erythritol 4-phosphate cytidylyltransferase / 2-C-methyl-D-erythritol 2,4-cyclodiphosphate synthase: Ga0080574_TMP4034.
6) 2-C-Methyl-D-erythritol 2,4-cyclodiphosphate => 1-Hydroxy-2-methyl-2-butenyl 4-diphosphate. 2-C-Methyl-D-erythritol 2,4-cyclodiphosphate + 2 Reduced ferredoxin <=> 1-Hydroxy-2-methyl-2-butenyl 4-diphosphate + H2O + 2 Oxidized ferredoxin (R08689, EC 1.17.7.1). Catalysed by (E)-4-hydroxy-3-methylbut-2-enyl-diphosphate synthase: Ga0080574_TMP4617. Alternatively: 1-Hydroxy-2-methyl-2-butenyl 4-diphosphate + H2O + Oxidized flavodoxin <=> 2-C-Methyl-D-erythritol 2,4-cyclodiphosphate + Reduced flavodoxin (R10859, EC 1.17.7.3). Catalysed by (E)-4-hydroxy-3-methylbut-2-enyl-diphosphate synthase: Ga0080574_TMP4617.
7) 1-Hydroxy-2-methyl-2-butenyl 4-diphosphate => Isopentenyl diphosphate. 1-Hydroxy-2-methyl-2-butenyl 4-diphosphate + 2 Reduced ferredoxin + 2 H+ <=> Isopentenyl diphosphate + 2 Oxidized ferredoxin + H2O (R05884, EC 1.17.7.4). Catalysed by 4-hydroxy-3-methylbut-2-en-1-yl diphosphate reductase: Ga0080574_TMP2834.
8) Isopentenyl diphosphate <=> Dimethylallyl diphosphate (R01123, EC 5.3.3.2). Catalysed by isopentenyl-diphosphate Delta-isomerase: Ga0080574_TMP2304.

C10-C20 isoprenoid biosynthesis, bacteria (module M00364, complete in this genome)
1) Dimethylallyl diphosphate + Isopentenyl diphosphate => Geranyl diphosphate. Dimethylallyl diphosphate + Isopentenyl diphosphate <=> Diphosphate + Geranyl diphosphate (R01658, EC 2.5.1.1). Catalysed by farnesyl diphosphate synthase: Ga0080574_TMP3112.
2) Geranyl diphosphate + Isopentenyl diphosphate => trans,trans-Farnesyl diphosphate. Geranyl diphosphate + Isopentenyl diphosphate <=> Diphosphate + trans,trans-Farnesyl diphosphate (R02003, EC 2.5.1.10). Catalysed by farnesyl diphosphate synthase: Ga0080574_TMP3112.
3) trans,trans-Farnesyl diphosphate + Isopentenyl diphosphate => Geranylgeranyl diphosphate. Reaction R02061. No gene is listed for this step.

Further reactions
Acetyl-CoA <=> Acetoacetyl-CoA. 2 Acetyl-CoA <=> CoA + Acetoacetyl-CoA (R00238, EC 2.3.1.9). Catalysed by acetyl-CoA C-acetyltransferase: Ga0080574_TMP1240, Ga0080574_TMP1915, Ga0080574_TMP2746, Ga0080574_TMP2862, Ga0080574_TMP2890, Ga0080574_TMP363, Ga0080574_TMP3735, Ga0080574_TMP472, Ga0080574_TMP833.
trans-Anhydromevalonate 5-phosphate => Isopentenyl phosphate. trans-Anhydromevalonate 5-phosphate <=> Isopentenyl phosphate + CO2 (R12895, EC 4.1.1.126). Catalysed by flavin prenyltransferase: Ga0080574_TMP3685.
1-Hydroxy-2-methyl-2-butenyl 4-diphosphate => Dimethylallyl diphosphate. Dimethylallyl diphosphate + 2 Oxidized ferredoxin + H2O <=> 1-Hydroxy-2-methyl-2-butenyl 4-diphosphate + 2 Reduced ferredoxin + 2 H+ (R08210, EC 1.17.7.4). Catalysed by 4-hydroxy-3-methylbut-2-en-1-yl diphosphate reductase: Ga0080574_TMP2834.
trans,trans-Farnesyl diphosphate => di-trans,poly-cis-Undecaprenyl diphosphate. trans,trans-Farnesyl diphosphate + 8 Isopentenyl diphosphate <=> di-trans,poly-cis-Undecaprenyl diphosphate + 8 Diphosphate (R06447, EC 2.5.1.31). Catalysed by undecaprenyl diphosphate synthase: Ga0080574_TMP4305.
trans,trans-Farnesyl diphosphate => all-trans-Octaprenyl diphosphate. trans,trans-Farnesyl diphosphate + 5 Isopentenyl diphosphate <=> all-trans-Octaprenyl diphosphate + 5 Diphosphate (R09248, EC 2.5.1.90). Catalysed by octaprenyl-diphosphate synthase: Ga0080574_TMP2739.

Modules complete in this genome
C10-C20 isoprenoid biosynthesis, bacteria (M00364)
C5 isoprenoid biosynthesis, non-mevalonate pathway (M00096)
